Organism: Sequoiadendron giganteum
Source: MapMan bin assignment (PLAZA 5.0)

Factor (2):
SEGI_32122, SEGI_06868

Factor (2):
SEGI_33426 SEGI_33441

Type-I factor (2):
SEGI_25417, SEGI_34960

Factor (3):
SEGI_08289 SEGI_09252 SEGI_12312

Helicase (1):
SEGI_27831

Factor (2):
SEGI_39211, SEGI_16761

Factor (1):
SEGI_30418

Factor (1):
SEGI_12825

Factor (1):
SEGI_25960

MapMan bin: RNA processing > organelle machinery > pre-mRNA splicing > mitochondrial RNA splicing > group-II intron splicing
Identifier: 16.11.4.2.1
Parent bin: RNA processing > organelle machinery > pre-mRNA splicing > mitochondrial RNA splicing
Child terms with annotated genes: RNA processing > organelle machinery > pre-mRNA splicing > mitochondrial RNA splicing > group-II intron splicing > splicing factor (MISF26) (2); RNA processing > organelle machinery > pre-mRNA splicing > mitochondrial RNA splicing > group-II intron splicing > splicing factor (MISF68) (2); RNA processing > organelle machinery > pre-mRNA splicing > mitochondrial RNA splicing > group-II intron splicing > type-I splicing factor (nMAT1/2) (2); RNA processing > organelle machinery > pre-mRNA splicing > mitochondrial RNA splicing > group-II intron splicing > type-II splicing factor (nMAT3/4) (3); RNA processing > organelle machinery > pre-mRNA splicing > mitochondrial RNA splicing > group-II intron splicing > RNA helicase (PMH) (1); RNA processing > organelle machinery > pre-mRNA splicing > mitochondrial RNA splicing > group-II intron splicing > splicing factor (mTERF) (2); RNA processing > organelle machinery > pre-mRNA splicing > mitochondrial RNA splicing > group-II intron splicing > trans-splicing factor (OTP43) (1); RNA processing > organelle machinery > pre-mRNA splicing > mitochondrial RNA splicing > group-II intron splicing > splicing factor (mCSF) (1); RNA processing > organelle machinery > pre-mRNA splicing > mitochondrial RNA splicing > group-II intron splicing > splicing factor (mPTH) (1)
